Anaplerotic Reactions in Agrococcus carbonis DSM 22965
Subsystem of EMBL GEMs Agrococcus carbonis DSM 22965, a genome-scale metabolic model of Agrococcus carbonis DSM 22965. It holds 5 reactions and 6 genes.
The model file names no subsystems; reactions are grouped by the subsystem or pathway that their identifiers have in BiGG, VMH, KEGG or MetaCyc, so a group may be only a fragment of its pathway.

1. Isocitrate lyase (ICL), EC 4.1.3.1
   Isocitrate → Glyoxylate + Succinate  (cytosol)
   Genes: WP_092665613.1

2. Malate synthase (MALS), EC 2.3.3.9
   Acetyl-CoA + Glyoxylate + H2O → Coenzyme A + H+ + L-Malate  (cytosol)
   Genes: WP_092665614.1

3. Inorganic diphosphatase (PPA), EC 3.6.1.1
   H2O + Diphosphate → H+ + 2 Phosphate  (cytosol)
   Genes: WP_092664918.1 or WP_092665937.1 or WP_092666691.1

4. Inorganic triphosphatase (PPA2), EC 3.6.1.25
   H2O + Inorganic triphosphate → H+ + Phosphate + Diphosphate  (cytosol)
   Genes: WP_092664918.1 or WP_092665937.1

5. Phosphoenolpyruvate carboxykinase (PPCK), EC 4.1.1.49
   ATP + Oxaloacetate → ADP + CO2 + Phosphoenolpyruvate  (cytosol)
   Genes: WP_092667112.1